Organism: Arabidopsis thaliana
Source: MapMan bin assignment (MapMan store resource 532)

Genes assigned to this bin (1):
- PPOX

MapMan bin: Coenzyme metabolism > tetrapyrrole biosynthesis > protoporphyrin IX formation > protoporphyrinogen IX oxidase
Identifier: 7.12.4.3
Parent bin: Coenzyme metabolism > tetrapyrrole biosynthesis > protoporphyrin IX formation
